Thiamine diphosphate biosynthesis in Rhodoplanes elegans

Class: Cofactor biosynthesis. Proteins placed by automatic annotation (unreviewed entries).

Sub-pathway: 4-methyl-5-(2-phosphoethyl)-thiazole from 5-(2-hydroxyethyl)-4-methylthiazole
Step 1 of 1: hydroxyethylthiazole kinase (EC 2.7.1.50). Genes: thiM (CH338_01875, A0A327KXC9)
  5-(2-hydroxyethyl)-4-methylthiazole + ATP = 4-methyl-5-(2-phosphooxyethyl)-thiazole + ADP + H(+) [RHEA:24212]

Sub-pathway: thiamine phosphate from 4-amino-2-methyl-5-diphosphomethylpyrimidine and 4-methyl-5-(2-phosphoethyl)-thiazole
Step 1 of 1: thiamine phosphate synthase (EC 2.5.1.3). Genes: thiE (CH338_01880, A0A327KSG2)
  2-[(2R,5Z)-2-carboxy-4-methylthiazol-5(2H)-ylidene]ethyl phosphate + 4-amino-2-methyl-5-(diphosphooxymethyl)pyrimidine + 2 H(+) = thiamine phosphate + CO2 + diphosphate [RHEA:47844]
  2-(2-carboxy-4-methylthiazol-5-yl)ethyl phosphate + 4-amino-2-methyl-5-(diphosphooxymethyl)pyrimidine + 2 H(+) = thiamine phosphate + CO2 + diphosphate [RHEA:47848]
  4-methyl-5-(2-phosphooxyethyl)-thiazole + 4-amino-2-methyl-5-(diphosphooxymethyl)pyrimidine + H(+) = thiamine phosphate + diphosphate [RHEA:22328]

Not placed at a step:
Member: phosphomethylpyrimidine synthase (EC 4.1.99.17). Genes: thiC (CH338_05835, A0A327KTD6)
  5-amino-1-(5-phospho-beta-D-ribosyl)imidazole + S-adenosyl-L-methionine = 4-amino-2-methyl-5-(phosphooxymethyl)pyrimidine + CO + 5'-deoxyadenosine + formate + L-methionine + 3 H(+) [RHEA:24840]
Member: thiazole synthase (EC 2.8.1.10). Genes: thiG (CH338_07505, A0A327KRP1)
  [ThiS sulfur-carrier protein]-C-terminal-Gly-aminoethanethioate + 2-iminoacetate + 1-deoxy-D-xylulose 5-phosphate = [ThiS sulfur-carrier protein]-C-terminal Gly-Gly + 2-[(2R,5Z)-2-carboxy-4-methylthiazol-5(2H)-ylidene]ethyl phosphate + 2 H2O + H(+) [RHEA:26297]
Other members. Genes: thiO (CH338_07515, A0A327KNQ1), thiD (CH338_01885, A0A327KVY6)
